Entner-Doudoroff pathway in Brucella ovis ATCC 25840

Class: Carbohydrate metabolism. Proteins placed by automatic annotation (unreviewed entries).

Member: phosphogluconate dehydratase (EC 4.2.1.12). Genes: edd (BOV_A0730, A0A0H3AUM6)
  6-phospho-D-gluconate = 2-dehydro-3-deoxy-6-phospho-D-gluconate + H2O [RHEA:17277]
